Entner-Doudoroff pathway in marine gamma proteobacterium HTCC2143

Class: Carbohydrate metabolism. Proteins placed by automatic annotation (unreviewed entries).

Member: phosphogluconate dehydratase (EC 4.2.1.12). Genes: edd (GP2143_05765, A0YBK3)
  6-phospho-D-gluconate = 2-dehydro-3-deoxy-6-phospho-D-gluconate + H2O [RHEA:17277]
